Thiamine metabolism - Candidatus Kinetoplastidibacterium desouzai
KEGG pathway kde00730
Organism: Candidatus Kinetoplastidibacterium desouzai (Prokaryotes > Bacteria > Betaproteobacteria > Kinetoplastidibacterium)
Derived from the reference map by orthology, which does not show that the pathway is active here.
Class: Metabolism > Metabolism of cofactors and vitamins

## Thiamine biosynthesis, archaea, AIR (+ NAD+) => TMP/TPP (module M00896, partly present)
1. Glycine + NAD+ => ADP-5-ethyl-4-methylthiazole-2-carboxylate. Reaction R12026. No gene is listed for this step.
2. ADP-5-ethyl-4-methylthiazole-2-carboxylate => 2-(2-Carboxy-4-methylthiazol-5-yl)ethyl phosphate. Reaction R10711. No gene is listed for this step.
3. New starting compound: Aminoimidazole ribotide => 4-Amino-2-methyl-5-(phosphooxymethyl)pyrimidine. Reaction R03472. No gene is listed for this step.
4. 4-Amino-2-methyl-5-(phosphooxymethyl)pyrimidine => 4-Amino-5-hydroxymethyl-2-methylpyrimidine diphosphate. ATP + 4-Amino-2-methyl-5-(phosphooxymethyl)pyrimidine <=> ADP + 4-Amino-5-hydroxymethyl-2-methylpyrimidine diphosphate (R04509, EC 2.7.4.7). Catalysed by hydroxymethylpyrimidine/phosphomethylpyrimidine kinase: CDSE_0275.
5. 4-Amino-5-hydroxymethyl-2-methylpyrimidine diphosphate + 2-(2-Carboxy-4-methylthiazol-5-yl)ethyl phosphate => Thiamin monophosphate. 4-Amino-5-hydroxymethyl-2-methylpyrimidine diphosphate + 2-(2-Carboxy-4-methylthiazol-5-yl)ethyl phosphate <=> Thiamin monophosphate + Diphosphate + CO2 (R10712, EC 2.5.1.3). Catalysed by thiamine-phosphate pyrophosphorylase: CDSE_0055.
6. Thiamin monophosphate => Thiamin diphosphate. ATP + Thiamin monophosphate <=> ADP + Thiamin diphosphate (R00617, EC 2.7.4.16). Catalysed by thiamine-monophosphate kinase: CDSE_0518.

## Thiamine salvage pathway, HMP/HET => TMP (module M00899, partly present)
1. 5-(2-Hydroxyethyl)-4-methylthiazole => 4-Methyl-5-(2-phosphooxyethyl)thiazole. Reaction R04448. No gene is listed for this step.
2. New starting compound: 4-Amino-5-hydroxymethyl-2-methylpyrimidine => 4-Amino-2-methyl-5-(phosphooxymethyl)pyrimidine. ATP + 4-Amino-5-hydroxymethyl-2-methylpyrimidine <=> ADP + 4-Amino-2-methyl-5-(phosphooxymethyl)pyrimidine (R03471, EC 2.7.1.49). Catalysed by hydroxymethylpyrimidine/phosphomethylpyrimidine kinase: CDSE_0275.
3. 4-Amino-2-methyl-5-(phosphooxymethyl)pyrimidine => 4-Amino-5-hydroxymethyl-2-methylpyrimidine diphosphate. Reaction R04509 (CDSE_0275), as in step 4 of module M00896.
4. 4-Amino-5-hydroxymethyl-2-methylpyrimidine diphosphate + 4-Methyl-5-(2-phosphooxyethyl)thiazole => Thiamin monophosphate. 4-Amino-5-hydroxymethyl-2-methylpyrimidine diphosphate + 4-Methyl-5-(2-phosphooxyethyl)thiazole <=> Diphosphate + Thiamin monophosphate (R03223, EC 2.5.1.3). Catalysed by thiamine-phosphate pyrophosphorylase: CDSE_0055.

## Further reactions
  1-Deoxy-D-xylulose 5-phosphate + Iminoglycine + Thiocarboxy-[sulfur-carrier protein] => 2-[(2R,5Z)-2-Carboxy-4-methylthiazol-5(2H)-ylidene]ethyl phosphate. 1-Deoxy-D-xylulose 5-phosphate + Iminoglycine + Thiocarboxy-[sulfur-carrier protein] <=> 2-[(2R,5Z)-2-Carboxy-4-methylthiazol-5(2H)-ylidene]ethyl phosphate + Sulfur-carrier protein + 2 H2O (R10247, EC 2.8.1.10). Catalysed by thiazole synthase: CDSE_0276.
  Thiamin monophosphate => Thiamine. Thiamin monophosphate + H2O <=> Thiamine + Orthophosphate (R02135, EC 3.1.3.100). Catalysed by ribosome biogenesis GTPase / thiamine phosphate phosphatase: CDSE_0687.
  Thiamin diphosphate => Thiamin monophosphate. Thiamin diphosphate + H2O <=> Thiamin monophosphate + Orthophosphate (R00615, EC 3.6.1.-). Catalysed by ribosome biogenesis GTPase / thiamine phosphate phosphatase: CDSE_0687.
  Thiamin diphosphate => Thiamin triphosphate. Thiamin diphosphate + ADP <=> Thiamin triphosphate + AMP (R11319, EC 2.7.4.3). Catalysed by adenylate kinase: CDSE_0531.
  D-Glyceraldehyde 3-phosphate + Pyruvate => 1-Deoxy-D-xylulose 5-phosphate. Pyruvate + D-Glyceraldehyde 3-phosphate <=> 1-Deoxy-D-xylulose 5-phosphate + CO2 (R05636, EC 2.2.1.7). Catalysed by 1-deoxy-D-xylulose-5-phosphate synthase: CDSE_0637.
  [Enzyme]-cysteine + L-Cysteine => [Enzyme]-S-sulfanylcysteine. [Enzyme]-cysteine + L-Cysteine <=> [Enzyme]-S-sulfanylcysteine + L-Alanine (R07460, EC 2.8.1.7). Catalysed by cysteine desulfurase: CDSE_0490.

## Compounds on the reference map, across all species
NAD+; Pyridoxal phosphate; Pyruvate; Glycine; Thiamin diphosphate; L-Tyrosine; L-Cysteine; D-Glyceraldehyde 3-phosphate; Thiamine; Thiamin monophosphate; 4-Amino-5-hydroxymethyl-2-methylpyrimidine; Thiamine acetic acid; Thiamin triphosphate; Aminoimidazole ribotide; 5-(2-Hydroxyethyl)-4-methylthiazole; 4-Methyl-5-(2-phosphooxyethyl)thiazole; 4-Amino-2-methyl-5-(phosphooxymethyl)pyrimidine; 4-Amino-5-hydroxymethyl-2-methylpyrimidine diphosphate; Thiamine aldehyde; 1-Deoxy-D-xylulose 5-phosphate; Iminoglycine; Sulfur-carrier protein; [Enzyme]-cysteine; [Enzyme]-S-sulfanylcysteine; Adenylyl-[sulfur-carrier protein]; Thiocarboxy-[sulfur-carrier protein]; N-Formyl-4-amino-5-aminomethyl-2-methylpyrimidine; 2-[(2R,5Z)-2-Carboxy-4-methylthiazol-5(2H)-ylidene]ethyl phosphate; 2-(2-Carboxy-4-methylthiazol-5-yl)ethyl phosphate; 4-Amino-5-aminomethyl-2-methylpyrimidine; ADP-5-ethyl-4-methylthiazole-2-carboxylate

## Related pathways
  Glycolysis / Gluconeogenesis; Purine metabolism; Glycine, serine and threonine metabolism; Cysteine and methionine metabolism; Phenylalanine, tyrosine and tryptophan biosynthesis; Vitamin B6 metabolism
